Novobiocin biosynthesis - Halioxenophilus aromaticivorans
KEGG pathway haro00401
Organism: Halioxenophilus aromaticivorans (Prokaryotes > Bacteria > other Gammaproteobacteria > Halioxenophilus)
Projected from a reference pathway through KEGG orthologs, so not all of it need apply to this organism.
Only part of this genome's gene assignments is listed here.
Class: Metabolism > Biosynthesis of other secondary metabolites

Reactions
  L-Tyrosine <=> 3-(4-Hydroxyphenyl)pyruvate. L-Tyrosine + 2-Oxoglutarate <=> 3-(4-Hydroxyphenyl)pyruvate + L-Glutamate (R00734, EC 2.6.1.9). Catalysed by histidinol-phosphate aminotransferase: hisC (R50071_40930).
